Novobiocin biosynthesis - Trueperella pecoris
KEGG pathway tpec00401
Organism: Trueperella pecoris (Prokaryotes > Bacteria > Actinomycetota > Trueperella)
The steps and any description are KEGG's general ones. This genome's genes are matched to them by orthology.
Class: Metabolism > Biosynthesis of other secondary metabolites

Reactions
* L-Tyrosine <=> 3-(4-Hydroxyphenyl)pyruvate. L-Tyrosine + 2-Oxoglutarate <=> 3-(4-Hydroxyphenyl)pyruvate + L-Glutamate (R00734, EC 2.6.1.1, 2.6.1.9). Catalysed by aspartate aminotransferase: HLG82_02070; histidinol-phosphate aminotransferase: HLG82_04115, HLG82_09100.

Compounds on the reference map, across all species
L-Tyrosine; L-Proline; Prephenate; 3-(4-Hydroxyphenyl)pyruvate; Coumermycin A1; Novobiocin; Clorobiocin; 3-Dimethylallyl-4-hydroxyphenylpyruvate; 3-Dimethylallyl-4-hydroxymandelic acid; 3-Dimethylallyl-4-hydroxybenzoate; 3-Dimethylallyl-4-hydroxybenzaldehyde; 3-Dimethylallyl-beta-hydroxy-L-tyrosyl-[pcp]; L-Tyrosyl-[pcp]; beta-Hydroxy-L-tyrosyl-[pcp]; beta-Keto-L-tyrosyl-[pcp]; 2-Hydroxy-beta-keto-L-tyrosyl-[pcp]; 3-Amino-4,7-dihydroxycoumarin; 3-Amino-4,7-dihydroxy-8-chlorocoumarin; L-Prolyl-[pcp]; Chlorobiocic acid; Novclobiocin 105; Novclobiocin 104; Novobiocic acid; Demethyldecarbamoylnovobiocin; Decarbamoylnovobiocin; 3-Methylpyrrole-2,4-dicarboxylic acid; Coumermic acid; Coumermycin D; dTDP-5-dimethyl-L-lyxose; Pyrrole-2-carbonyl-[pcp]; 8-Demethylnovobiocic acid; 5-[[(4,7-Dihydroxy-2-oxo-2H-1-benzopyran-3-yl)amino]carbonyl]-4-methyl-1H-pyrrole-3-carboxylate

Drugs
* Coumermycin (USAN)

Related pathways
* Arginine and proline metabolism; Phenylalanine, tyrosine and tryptophan biosynthesis; Polyketide sugar unit biosynthesis
